Organism: Brassica oleracea
Source: MapMan bin assignment (PLAZA 5.0)

Genes assigned to this bin (3):
- BolC3t18385H
- BolC1t01280H
- BolC5t29705H

MapMan bin: Chromatin organisation > DNA methylation > RNA-independent DNA methylation > DNA chromomethylase (CMT)
Identifier: 12.5.2.4
Parent bin: Chromatin organisation > DNA methylation > RNA-independent DNA methylation
